Pathway: Two-component system - Nitrosomonas europaea
KEGG pathway neu02020
Organism: Nitrosomonas europaea (Prokaryotes > Bacteria > Betaproteobacteria > Nitrosomonas)
Derived from the reference map by orthology, which does not show that the pathway is active here.
Class: Environmental Information Processing > Signal transduction

Two-component signal transduction systems enable bacteria to sense, respond, and adapt to changes in their environment or in their intracellular state. Each two-component system consists of a sensor protein-histidine kinase (HK) and a response regulator (RR). In the prototypical two-component pathway, the sensor HK phosphorylates its own conserved His residue in response to a signal(s) in the environment. Subsequently, the phosphoryl group of HK is transferred onto a specific Asp residue on the RR. The activated RR can then effect changes in cellular physiology, often by regulating gene expression. Two-component pathways thus often enable cells to sense and respond to stimuli by inducing changes in transcription.

Interactions and regulation (reference wiring, genes placed by orthology)
* Key: -> activation, -| inhibition, => induced expression, =| repressed expression, --- binding, -+- dissociation, ..> indirect effect, -/- lost interaction, ... state change.
* Orthophosphate is linked to phoR (relation type not given)
* phoR -> phoB (phosphorylation)
* Magnesium cation is linked to NE1408 [phoQ] (relation type not given)
* NE1408 [phoQ] -> possible phoP (phosphorylation)
* Polymyxin B is linked to NE1408 [phoQ] (relation type not given)
* baeS -> possible baeR (phosphorylation)
* Nitrogen is linked to NE1974 [ntrY] (relation type not given)
* NE1974 [ntrY] -> NtrX (phosphorylation)
* rpoN1 => NE1308 [pilA]
* yfhK -> the complex of yfhA + rpoN1 (phosphorylation)
* the complex of pilJ + NE1250 [chpA] + pilI -> pilG; pilH (phosphorylation)
* the complex of cheA + NE1863 [mcp]/NE1864 [mcp] + cheW/NE1397 [cheW] -> cheY; cheB (phosphorylation)
* cheB -| NE1863 [mcp]/NE1864 [mcp] (demethylation)
* cheR -> NE1863 [mcp]/NE1864 [mcp] (methylation)
* rpoN1 => fleS
* fleS -> NE2081 [flrC] (phosphorylation)
* NE1314 [regB] -> NE1313 [regA] (phosphorylation)
* NE1313 [regA] => cyt_c552; NE0809 [UQCRFS1]; NE0810 [CYTB]; petC; NE0925 [ccoP]
* NE2478 [flgM] -| fliA

Genes
* phoR (NE1288): Sensory transduction histidine kinases [K07636; EC 2.7.13.3]
* phoB (NE2131): possible phoB; Response regulators consisting of a CheY-like receiver domain and a HTH DNA-binding [K07657]
* NE0531: Phosphate-binding protein [K02040]
* NE1408: Sensory transduction histidine kinases [K07637; EC 2.7.13.3]
* possible phoP (NE1409): Response regulators consisting of a CheY-like receiver domain and a HTH DNA-binding domain [K07660]
* mucD (NE2329): mucD; serine protease MucD precursor [K04771; EC 3.4.21.107]
* baeS (NE0515): Sensory transduction histidine kinases [K07642; EC 2.7.13.3]
* possible baeR (NE0514): Response regulators consisting of a CheY-like receiver domain and a HTH DNA-binding domain [K07664]
* flhD (NE2407): probable flagellar transcriptional activator transcription regulator protein [K02403]
* flhC (NE2406): probable flagellar transcriptional activator transcription regulator protein [K02402]
* hag (NE1593): hag; flagellin [K02406]
* fliA (NE2491): Sigma-70 factor family [K02405]
* motA (NE0046): probable chemotaxis (motility protein A) transmembrane [K02556]
* NE0431: Cytochrome oxidase assembly [K02259; EC 1.17.99.9]
* dnaA (NE0001): dnaA; chromosomal replication initiator protein [K02313]
* NE1113: HlyD family secretion protein [K18094]
* NE1112: RND multidrug efflux transporter [K18095]
* NE1738: Sensory transduction histidine kinases [K07675; EC 2.7.13.3]
* glnA1 (NE0504): Glutamine synthetase type I, glnA [K01915; EC 6.3.1.2]
* NE1974: Sensory transduction histidine kinases [K13598; EC 2.7.13.3]
* NtrX (NE1975): nitrogen assimilation regulatory protein [K13599]
* bktB (NE2262): Thiolase [K00626; EC 2.3.1.9]
* rpoN1 (NE0062): Sigma-54 factor family [K03092]
* NE1308: Fimbrial protein pilin:Bacterial general secretion pathway protein H [K02650]
* yfhK (NE0015): Sensory transduction histidine kinases [K07711; EC 2.7.13.3]
* yfhA (NE0017): putative transcriptional regulator of two-component regulator protein [K07715]
* cheR (NE1861): CheR-type MCP methyl-transferase:Generic methyl-transferase [K00575; EC 2.1.1.80]
* NE1863: probable chemotaxis transducer [K03406]
* NE1864: HAMP domain:Bacterial chemotaxis sensory transducer [K03406]
* cheW (NE1865): CheW-like domain [K03408]
* NE1397: CheW-like domain [K03408]
* cheA (NE1866): probable chemotaxis sensor histidine kinase transcription regulator protein [K03407; EC 2.7.13.3]
* cheY (NE1923): Response regulator receiver domain [K03413]
* cheB (NE1859): CheB methylesterase:Response regulator receiver domain [K03412; EC 3.1.1.61, 3.5.1.44]
* pilJ (NE1251): Bacterial chemotaxis sensory transducer [K02660]
* pilI (NE1006): CheW-like domain [K02659]
* NE1250: two-component hybrid sensor and regulator [K06596]
* pilG (NE1836): Response regulator receiver domain [K02657]
* pilH (NE1007): Response regulator receiver domain [K02658]
* fleS (NE2082): putative two-component sensor [K10942; EC 2.7.13.3]
* NE2081: sigma-54 dependent response regulator [K10943]
* NE1296: Cyclic nucleotide-binding domain:cAMP-dependent protein kinase [K10914]
* NE1314: probable two-component sensor [K15011; EC 2.7.13.3]
* NE1313: Response regulator receiver domain:Helix-turn-helix Fis-type [K15012]
* NE0809: Rieske iron-sulfur protein 2Fe-2S subunit [K00411; EC 7.1.1.8]
* NE0810: Cytochrome b/b6 [K00412]
* petC (NE0811): Cytochrome c1 [K00413]
* cyt_c552 (NE0102): Cytochrome c-552 precursor [K08738]
* NE0925: Cytochrome c, class IC:Cytochrome c, class I [K00406]
* NE0036: Outer membrane efflux protein [K12340]
* NE1387: Polysaccharide export protein [K01991]
* yccZ (NE2279): Polysaccharide export protein [K01991]
* wza (NE1805): putative polysaccharide export protein, outer membrane [K01991]
* pt (NE1785): Low molecular weight phosphotyrosine protein phosphatase [K25307; EC 3.1.3.48]
* epsP (NE2278): Low molecular weight phosphotyrosine protein phosphatase [K25307; EC 3.1.3.48]
* epsB (NE2280): Chain length determinant protein [K16692; EC 2.7.10.3]
* rffE (NE0486): UDP-N-acetylglucosamine 2-epimerase [K01791; EC 5.1.3.14]
* wbpI (NE2249): UDP-N-acetylglucosamine 2-epimerase [K01791; EC 5.1.3.14]
* NE1101: Sigma factor, ECF subfamily [K23514]
* NE1079: Sigma factor, ECF subfamily [K23514]
* NE0128: probable sigma-70 factor, ECF subfamily [K23514]
* NE0980: putative sigma-70 factor, ECF subfamily [K23514]
* NE1071: probable sigma-70 factor, ECF subfamily [K23514]
* NE1086: probable sigma-70 factor, ECF subfamily [K23514]
* NE1099: Sigma factor, ECF subfamily [K23514]
* NE0533: putative sigma-70 factor, ECF subfamily [K23514]
* NE2486: Sigma factor, ECF subfamily [K23514]
* NE1096: Sigma factor, ECF subfamily [K23514]
* fecI (NE2435): Probable fecI Specialized sigma subunits of RNA polymerase [K23514]
* NE1617: Sigma factor, ECF subfamily [K23514]
* NE1217: putative sigma-70 factor, ECF subfamily [K23514]
* NE1102: putative transmembrane sensor [K07165]
* NE0127: putative transmembrane sensor [K07165]
* NE1191: putative transmembrane sensor [K07165]
* fecR (NE1218): putative FecR protein [K07165]
* NE0817: putative transmembrane sensor [K07165]
* NE1078: putative transmembrane sensor [K07165]
* NE1085: putative transmembrane sensor [K07165]
* NE1070: putative transmembrane sensor [K07165]
* NE1095: putative transmembrane sensor [K07165]
* NE1098: putative transmembrane sensor [K07165]
* NE0542: possible transmembrane sensor [K07165]
* NE0548: putative transmembrane sensor [K07165]
* NE0555: possible transmembrane sensor [K07165]
* NE0558: putative transcriptional regulator, putative [K07165]
* NE0534: putative transmembrane sensor [K07165]
* NE0979: putative transmembrane sensor [K07165]
* NE2485: putative transmembrane sensor [K07165]
* NE1989: putative transmembrane sensor [K07165]
* NE2139: putative transmembrane sensor [K07165]
* NE2434: putative transmembrane sensor [K07165]
* NE2478: hypothetical protein [K02398]
